Heme O biosynthesis in Marinospirillum celere

Class: Porphyrin-containing compound metabolism. Proteins placed by automatic annotation (unreviewed entries).

Sub-pathway: heme O from protoheme
Step 1 of 1: heme o synthase (EC 2.5.1.141). Genes: cyoE (SAMN05660443_2525, A0A1I1J2D8)
  heme b + (2E,6E)-farnesyl diphosphate + H2O = Fe(II)-heme o + diphosphate [RHEA:28070]
